Tetrahydrofolate interconversion in Vibrio aquimaris

Class: One-carbon metabolism. Proteins placed by automatic annotation (unreviewed entries).

Member: glycine hydroxymethyltransferase (EC 2.1.2.1). Genes: glyA1 (FIV01_03525, A0A5P9CGQ6), glyA2 (FIV01_10225, A0A5P9CKN3), glyA3 (FIV01_17170, A0A5P9CPK1)
  (6R)-5,10-methylene-5,6,7,8-tetrahydrofolate + glycine + H2O = (6S)-5,6,7,8-tetrahydrofolate + L-serine [RHEA:15481]
Member: methylenetetrahydrofolate reductase (NADH) (EC 1.5.1.54); methylenetetrahydrofolate reductase [NAD(P)H] (EC 1.5.1.20). Genes: metF (FIV01_00965, A0A5P9CFE5)
  (6S)-5-methyl-5,6,7,8-tetrahydrofolate + NAD(+) = (6R)-5,10-methylene-5,6,7,8-tetrahydrofolate + NADH + H(+) [RHEA:19821]
Member: methenyltetrahydrofolate cyclohydrolase (EC 3.5.4.9); methylenetetrahydrofolate dehydrogenase (NADP(+)) (EC 1.5.1.5). Genes: folD (FIV01_10240, A0A5P9CM36)
  (6R)-5,10-methenyltetrahydrofolate + H2O = (6R)-10-formyltetrahydrofolate + H(+) [RHEA:23700]
  (6R)-5,10-methylene-5,6,7,8-tetrahydrofolate + NADP(+) = (6R)-5,10-methenyltetrahydrofolate + NADPH [RHEA:22812]
